Riboflavin metabolism in uncultured Gardnerella sp.
Subsystem of 293424.21 (emmamglass/bacterialvaginosis_interactions), a genome-scale metabolic model of uncultured Gardnerella sp.. It holds 7 reactions and 9 genes.
The model file names no subsystems; reactions are grouped by the subsystem or pathway that their identifiers have in BiGG, VMH, KEGG or MetaCyc, so a group may be only a fragment of its pathway.
The model names genes by KEGG entries, such as mxa:MXAN_4511. These are probably homologs, not this organism's own genes.

reaction | equation | compartment | EC | gene rule | PMID
2,5-Diamino-6-(5-Phospho-D-Ribitylamino)Pyrimidin-4(3H)-One:Nad+ 1'-Oxidoreductase | 2,5-Diamino-6-(5'-phosphoribosylamino)-4-pyrimidineone + NADH + H+ ⇌ 2,5-diamino-6-ribitylamino-4(3H)-pyrimidinone 5'-phosphate + NAD | cytosol | 1.1.1.302 | mxa:MXAN_4511 | -
2,5-Diamino-6-(5-Phospho-D-Ribitylamino)Pyrimidin-4(3H)-One:Nadp+ 1'-Oxidoreductase | NADPH + H+ + 2,5-Diamino-6-(5'-phosphoribosylamino)-4-pyrimidineone ⇌ NADP + 2,5-diamino-6-ribitylamino-4(3H)-pyrimidinone 5'-phosphate | cytosol | 1.1.1.302 | mxa:MXAN_4511 | -
5-amino-6-(5-phosphoribitylamino)uracil phosphatase | 5-Amino-6--5-phosphoribitylaminouracil + H2O → 4--1-D-Ribitylamino-5-aminouracil + Phosphate | cytosol | 3.1.3.-, 3.1.3.104 | erm:EYR00_04730 or bcl:ABC2088 or lrr:N134_04880 or sau:SA0832 or lft:FG051_08620 | -
FAD nucleotidohydrolase | FAD + H2O → FMN + AMP + 2 H+ | cytosol | 3.6.1.18, 3.6.1.9 | - | -
Fmn Hydrolase | FMN + H2O → Riboflavin + Phosphate + H+ | cytosol | 3.1.3.-, 3.1.3.102, 3.1.3.2 | erm:EYR00_04730 or lft:FG051_08620 | -
ATP:riboflavin 5'-phosphotransferase | ATP + Riboflavin ⇌ ADP + FMN | cytosol | 2.7.1.26 | fsa:C5Q98_01020 or lru:HMPREF0538_21955 or sbr:SY1_23010 | -
ATP:FMN adenylyltransferase | ATP + FMN → FAD + PPi | cytosol | 2.7.7.2 | fsa:C5Q98_01020 or lru:HMPREF0538_21955 or sbr:SY1_23010 | -